1,4-dihydroxy-2-naphthoate biosynthesis in Marnyiella aurantia

Class: Quinol/quinone metabolism. Proteins placed by automatic annotation (unreviewed entries).

Sub-pathway: 1,4-dihydroxy-2-naphthoate from chorismate
Step 2 of 7: 2-succinyl-5-enolpyruvyl-6-hydroxy-3-cyclohexene-1-carboxylic-acid synthase (EC 2.2.1.9). Genes: menD (H2507_08425, A0A7D7LLB2)
  isochorismate + 2-oxoglutarate + H(+) = 5-enolpyruvoyl-6-hydroxy-2-succinyl-cyclohex-3-ene-1-carboxylate + CO2 [RHEA:25593]
Step 6 of 7: 1,4-dihydroxy-2-naphthoyl-CoA synthase (EC 4.1.3.36). Genes: menB (H2507_02000, A0A7D7QZ42)
  2-succinylbenzoyl-CoA + H(+) = 1,4-dihydroxy-2-naphthoyl-CoA + H2O [RHEA:26562]
